A KEGG organism pathway
Organism: Gilvimarinus sp. DA14 (Prokaryotes > Bacteria > other Gammaproteobacteria > Gilvimarinus)
Genes are placed on KEGG's reference pathway by orthology. The organism may not use every step.
Only part of this genome's gene assignments is listed here.

Reactions:
* Propenoyl-CoA <=> 3-Hydroxypropionyl-CoA. 3-Hydroxypropionyl-CoA <=> Propenoyl-CoA + H2O (R03045, EC 4.2.1.17). Catalysed by 3-hydroxyacyl-CoA dehydrogenase / enoyl-CoA hydratase / 3-hydroxybutyryl-CoA epimerase / enoyl-CoA isomerase: fadB (NHM04_01860).
* (Z)-But-2-ene-1,2,3-tricarboxylate <=> (2S,3R)-3-Hydroxybutane-1,2,3-tricarboxylate. (2S,3R)-3-Hydroxybutane-1,2,3-tricarboxylate <=> (Z)-But-2-ene-1,2,3-tricarboxylate + H2O (R04425, EC 4.2.1.99). Catalysed by aconitate hydratase 2 / 2-methylisocitrate dehydratase: acnB (NHM04_02775); aconitate hydratase A / 2-methylisocitrate dehydratase: acnA (NHM04_10385).
* Propanoyl-CoA <=> Propionyladenylate. Propionyladenylate + CoA <=> AMP + Propanoyl-CoA (R00926, EC 6.2.1.1). Catalysed by acetyl-CoA synthetase: acs (NHM04_14095).
* Propionyladenylate <=> Propanoate. ATP + Propanoate <=> Diphosphate + Propionyladenylate (R01354, EC 6.2.1.1). Catalysed by acetyl-CoA synthetase: acs.
* Enzyme N6-(dihydrolipoyl)lysine => Enzyme N6-(lipoyl)lysine. Enzyme N6-(dihydrolipoyl)lysine + NAD+ <=> Enzyme N6-(lipoyl)lysine + NADH + H+ (R07618, EC 1.8.1.4). Catalysed by dihydrolipoyl dehydrogenase: lpdA (NHM04_00675).
* Propenoyl-CoA => Propanoyl-CoA. Propanoyl-CoA + NADP+ <=> Propenoyl-CoA + NADPH + H+ (R00919, EC 1.3.1.-). Catalysed by acrylyl-CoA reductase (NADPH): NHM04_01985.
* Acetyl-CoA => Malonyl-CoA. ATP + Acetyl-CoA + HCO3- <=> ADP + Orthophosphate + Malonyl-CoA (R00742, EC 6.4.1.2). Catalysed by acetyl-CoA carboxylase, biotin carboxylase subunit: accC (NHM04_06840); acetyl-CoA carboxylase carboxyl transferase subunit alpha: accA (NHM04_03665); acetyl-CoA carboxylase carboxyl transferase subunit beta: accD (NHM04_04060); acetyl-CoA carboxylase biotin carboxyl carrier protein: accB (NHM04_06835).
* Succinate <=> Succinyl-CoA. ATP + Succinate + CoA <=> ADP + Orthophosphate + Succinyl-CoA (R00405, EC 6.2.1.5). Catalysed by succinyl-CoA synthetase alpha subunit: sucD (NHM04_00685); succinyl-CoA synthetase beta subunit: sucC (NHM04_00680).
* Glycerone phosphate => Methylglyoxal. Glycerone phosphate <=> Methylglyoxal + Orthophosphate (R01016, EC 4.2.3.3). Catalysed by methylglyoxal synthase: NHM04_02785.

The pathway described above: Propanoate metabolism - Gilvimarinus sp. DA14
KEGG pathway gil00640
Class: Metabolism > Carbohydrate metabolism
